EMBL GEMs Thauera chlorobenzoica 3CB1: Purine and Pyrimidine Biosynthesis
Organism: Thauera chlorobenzoica 3CB1
20 reactions and 20 genes.
The model file names no subsystems; reactions are grouped by the subsystem or pathway that their identifiers have in BiGG, VMH, KEGG or MetaCyc, so a group may be only a fragment of its pathway.

1. Adenylosuccinate synthase, EC 6.3.4.4
   L-Aspartate + GTP + IMP => N6-(1,2-Dicarboxyethyl)-AMP + GDP + 2 H+ + Phosphate  (cytosol)
   Genes: WP_075147398.1

2. Adenylsuccinate lyase, EC 4.3.2.2
   N6-(1,2-Dicarboxyethyl)-AMP <=> AMP + Fumarate  (cytosol)
   Genes: WP_075147358.1

3. Adenylosuccinate lyase, EC 4.3.2.2
   (S)-2-[5-Amino-1-(5-phospho-D-ribosyl)imidazole-4-carboxamido]succinate <=> 5-Amino-1-(5-Phospho-D-ribosyl)imidazole-4-carboxamide + Fumarate  (cytosol)
   Genes: WP_075147358.1

4. Phosphoribosylaminoimidazolecarboxamide formyltransferase, EC 2.1.2.3
   10-Formyltetrahydrofolate + 5-Amino-1-(5-Phospho-D-ribosyl)imidazole-4-carboxamide <=> 5-Formamido-1-(5-phospho-D-ribosyl)imidazole-4-carboxamide + 5,6,7,8-Tetrahydrofolate  (cytosol)
   Genes: WP_075148134.1

5. IMP cyclohydrolase, EC 3.5.4.10
   H2O + IMP <=> 5-Formamido-1-(5-phospho-D-ribosyl)imidazole-4-carboxamide  (cytosol)
   Genes: WP_075148134.1

6. Phosphoribosylglycinamide formyltransferase, EC 2.1.2.2
   10-Formyltetrahydrofolate + N1-(5-Phospho-D-ribosyl)glycinamide <=> N2-Formyl-N1-(5-phospho-D-ribosyl)glycinamide + H+ + 5,6,7,8-Tetrahydrofolate  (cytosol)
   Genes: WP_075147468.1

7. Phosphoribosylformylglycinamidine synthase, EC 6.3.5.3
   ATP + N2-Formyl-N1-(5-phospho-D-ribosyl)glycinamide + L-Glutamine + H2O => ADP + 2-(Formamido)-N1-(5-phospho-D-ribosyl)acetamidine + L-Glutamate + H+ + Phosphate  (cytosol)
   Genes: WP_075149206.1

8. Phosphoribosylaminoimidazole synthase, EC 6.3.3.1
   ATP + 2-(Formamido)-N1-(5-phospho-D-ribosyl)acetamidine => ADP + 5-amino-1-(5-phospho-D-ribosyl)imidazole + 2 H+ + Phosphate  (cytosol)
   Genes: WP_075148248.1

9. Aspartate carbamoyltransferase, EC 2.1.3.2
   L-Aspartate + Carbamoyl phosphate => N-Carbamoyl-L-aspartate + H+ + Phosphate  (cytosol)
   Genes: WP_075146996.1

10. Dihydroorotase, EC 3.5.2.3
   (S)-Dihydroorotate + H2O <=> N-Carbamoyl-L-aspartate + H+  (cytosol)
   Genes: WP_075146995.1 or WP_075147300.1

11. CTP synthase (glutamine), EC 6.3.4.2
   ATP + L-Glutamine + H2O + UTP => ADP + CTP + L-Glutamate + 2 H+ + Phosphate  (cytosol)
   Genes: WP_075148428.1

12. Dihydoorotic acid dehydrogenase  irreversible, EC 1.3.99.11
   (S)-Dihydroorotate + O2 => Hydrogen peroxide + Orotate  (cytosol)
   Genes: WP_075148798.1

13. Orotate phosphoribosyltransferase, EC 2.4.2.10
   Orotidine 5'-phosphate + Diphosphate <=> Orotate + 5-Phospho-alpha-D-ribose 1-diphosphate  (cytosol)
   Genes: WP_075149639.1

14. Glutamine phosphoribosyldiphosphate amidotransferase, EC 2.4.2.14
   L-Glutamine + H2O + 5-Phospho-alpha-D-ribose 1-diphosphate => L-Glutamate + Diphosphate + 5-Phospho-beta-D-ribosylamine  (cytosol)
   Genes: WP_075149397.1

15. Phosphoribosylglycinamide synthase, EC 6.3.4.13
   ATP + Glycine + 5-Phospho-beta-D-ribosylamine <=> ADP + N1-(5-Phospho-D-ribosyl)glycinamide + H+ + Phosphate  (cytosol)
   Genes: WP_075148133.1

16. IMP dehydrogenase, EC 1.1.1.205
   H2O + IMP + NAD+ => H+ + NADH + Xanthosine 5'-phosphate  (cytosol)
   Genes: WP_075148239.1 or WP_075148760.1

17. GMP synthase, EC 6.3.5.2
   ATP + Ammonium + Xanthosine 5'-phosphate => AMP + GMP + 2 H+ + Diphosphate  (cytosol)
   Genes: WP_075147714.1

18. GMP synthase, EC 6.3.5.2
   ATP + L-Glutamine + H2O + Xanthosine 5'-phosphate => AMP + L-Glutamate + GMP + 2 H+ + Diphosphate  (cytosol)
   Genes: WP_075147714.1 or WP_075148761.1

19. Orotidine-5'-phosphate decarboxylase, EC 4.1.1.23
   H+ + Orotidine 5'-phosphate => CO2 + UMP  (cytosol)
   Genes: WP_075147187.1

20. Phosphoribosylaminoimidazolesuccinocarboxamide synthase, EC 6.3.2.6
   5-amino-1-(5-phospho-D-ribosyl)imidazole-4-carboxylate + L-Aspartate + ATP => (S)-2-[5-Amino-1-(5-phospho-D-ribosyl)imidazole-4-carboxamido]succinate + ADP + H+ + Phosphate  (cytosol)
   Genes: WP_075148307.1

Genes: WP_075147358.1, WP_075147398.1, WP_075148134.1, WP_075146996.1, WP_075148428.1, WP_075148798.1, WP_075146995.1, WP_075147300.1, WP_075147468.1, WP_075149397.1, WP_075147714.1, WP_075148761.1, WP_075148239.1, WP_075148760.1, WP_075147187.1, WP_075149639.1, WP_075148133.1, WP_075148248.1, WP_075148307.1, WP_075149206.1